Protein homeostasis > ubiquitin-proteasome system > ubiquitin-fold protein conjugation > Cullin-based ubiquitylation complexes > CUL3-BTB E3 ubiquitin ligase complexes > BTB/POZ substrate adaptor activities > substrate adaptor (BPM)
Carica papaya, MapMan bin assignment (PLAZA 5.0)

Identifier: 19.2.2.8.2.2.6
Parent bin: Protein homeostasis > ubiquitin-proteasome system > ubiquitin-fold protein conjugation > Cullin-based ubiquitylation complexes > CUL3-BTB E3 ubiquitin ligase complexes > BTB/POZ substrate adaptor activities

Genes assigned to this bin (4):
Cpa.g.sc16.45, Cpa.g.sc161.29, Cpa.g.sc19.269, Cpa.g.sc50.145
